Phytocassane biosynthesis

Organism: Zea mays
Source: Plant Reactome R-ZMA-1119583; GO: diterpene phytoalexin biosynthetic process (GO:0051502)

Inferred computationally, by protein orthology, from the curated rice pathway; names of forms and residue numbers follow that pathway's proteins.

Parent pathway: Secondary metabolism

Steps:

Reaction 1: ent-copalyl diphosphate->ent-cassa-12,15-diene+diphosphate
Inputs: ent-copalyl diphosphate
Outputs: ent-cassa-12,15-diene + PPi
Location: cytosol
Catalyst: LOC103645955, ent-cassa-12,15-diene synthase activity (EC 4.2.3.28)
Where:
  ent-copalyl diphosphate = 5beta,9alpha,10alpha-labda-8(20),13-dien-15-yl diphosphate

Genes (1): LOC103645955